Organism: Nonomuraea mesophila. Proteins placed by automatic annotation (unreviewed entries).

Sub-pathway: CO(2) and formate from oxalate
Step 1 of 2: formyl-CoA transferase (EC 2.8.3.16). Genes: frc (E1295_06700, A0A4R5FVR1)
  formyl-CoA + oxalate = oxalyl-CoA + formate [RHEA:16545]

Pathway: oxalate degradation (metabolic intermediate degradation) in Nonomuraea mesophila.
